Phytohormone action > jasmonic acid > perception and signal transduction > receptor complex > component COI
Panicum hallii, MapMan bin assignment (PLAZA 5.0)

Identifier: 11.7.2.1.1
Parent bin: Phytohormone action > jasmonic acid > perception and signal transduction > receptor complex

Genes assigned to this bin (3):
- Pahal.9G521000
- Pahal.3G257800
- Pahal.5G086800
